Thiamine metabolism - Anas platyrhynchos (mallard)
KEGG pathway apla00730
Organism: Anas platyrhynchos (mallard) (Eukaryotes > Animals > Birds > Anseriformes)
Genes are placed on KEGG's reference pathway by orthology. The organism may not use every step.
Class: Metabolism > Metabolism of cofactors and vitamins

Reactions
* Thiamin monophosphate => Thiamine. Thiamin monophosphate + H2O <=> Thiamine + Orthophosphate (R02135, EC 3.1.3.1, 3.1.3.2). Catalysed by alkaline phosphatase: 101804897, ALPL (101791501), 101804710; low molecular weight phosphotyrosine protein phosphatase: ACP1 (101794051).
* Thiamine => Thiamin diphosphate. ATP + Thiamine <=> AMP + Thiamin diphosphate (R00619, EC 2.7.6.2). Catalysed by thiamine pyrophosphokinase: TPK1 (101797640).
* Thiamin diphosphate => Thiamin monophosphate. Thiamin diphosphate + H2O <=> Thiamin monophosphate + Orthophosphate (R00615, EC 3.6.1.15). Catalysed by nucleoside-triphosphatase: NTPCR (101802010).
* Thiamin diphosphate => Thiamin triphosphate. Thiamin diphosphate + ADP <=> Thiamin triphosphate + AMP (R11319, EC 2.7.4.3). Catalysed by adenylate kinase: AK7 (101792905), AK8 (101797952), AK4 (101799085), AK5 (101792164), AK2 (101804366), AK1 (119713106).
* [Enzyme]-cysteine + L-Cysteine => [Enzyme]-S-sulfanylcysteine. [Enzyme]-cysteine + L-Cysteine <=> [Enzyme]-S-sulfanylcysteine + L-Alanine (R07460, EC 2.8.1.7). Catalysed by cysteine desulfurase: NFS1 (101792375).
